Organism: Cardamine hirsuta
Source: MapMan bin assignment (PLAZA 5.0)

Genes assigned to this bin (1):
- CARHR098020

MapMan bin: RNA processing > organelle machinery > RNA modification > C-to-U RNA editing > PPR-type RNA editing factor activities > RNA editing factor (AEF1)
Identifier: 16.11.3.3.4.43
Parent bin: RNA processing > organelle machinery > RNA modification > C-to-U RNA editing > PPR-type RNA editing factor activities
